Galactose metabolism in Sorangium cellulosum So ce56

Class: Carbohydrate metabolism. Proteins placed by automatic annotation (unreviewed entries).

Member: UDP-glucose 4-epimerase (EC 5.1.3.2). Genes: galE1 (sce3447, A9GNN7)
  UDP-alpha-D-glucose = UDP-alpha-D-galactose [RHEA:22168]
